L-rhamnose metabolism in Rhizobium azibense

Class: Carbohydrate metabolism. Proteins placed by automatic annotation (unreviewed entries).

Member: L-rhamnose mutarotase (EC 5.1.3.32). Genes: rhaM (EV130_102132, A0A4R3R775)
  alpha-L-rhamnose = beta-L-rhamnose [RHEA:25584]
